One subsystem of EMBL GEMs Paraburkholderia caryophylli Ballard 720, a genome-scale metabolic model of Paraburkholderia caryophylli Ballard 720: 3 reactions and 5 genes.
The model file names no subsystems; reactions are grouped by the subsystem or pathway that their identifiers have in BiGG, VMH, KEGG or MetaCyc, so a group may be only a fragment of its pathway.

1. Acyl-CoA dehydrogenase (butanoyl-CoA), EC 1.3.99.2
   Crotonoyl-CoA + H+ + Nicotinamide adenine dinucleotide - reduced => Butanoyl-CoA + Nicotinamide adenine dinucleotide  (cytosol)
   Genes: U0034_RS07330 [WP_085228193_1] or U0034_RS25950 [WP_085229416_1]

2. Acyl-CoA dehydrogenase (hexanoyl-CoA), EC 1.3.1.44
   H+ + Trans-Hex-2-enoyl-CoA + Nicotinamide adenine dinucleotide - reduced => Hexanoyl-CoA (n-C6:0CoA) + Nicotinamide adenine dinucleotide  (cytosol)
   Genes: U0034_RS07330 [WP_085228193_1] or U0034_RS25950 [WP_085229416_1] or U0034_RS18405 [WP_085229549_1]

3. Fatty acid  CoA ligase  tetradecanoate
   ATP + Coenzyme A + Tetradecanoate (n-C14:0) => AMP + Diphosphate + Tetradecanoyl-CoA (n-C14:0CoA)  (cytosol)
   Genes: U0034_RS18640 [WP_085229585_1] or U0034_RS09895 [WP_085229989_1]

Genes: U0034_RS07330, U0034_RS25950, U0034_RS18405, U0034_RS18640, U0034_RS09895

Subsystem: Fatty Acid Degradation